Organism: Paenimyroides baculatum. Proteins placed by automatic annotation (unreviewed entries).

Sub-pathway: lipid IV(A) from (3R)-3-hydroxytetradecanoyl-[acyl-carrier-protein] and UDP-N-acetyl-alpha-D-glucosamine
Step 2 of 6: UDP-3-O-acyl-N-acetylglucosamine deacetylase (EC 3.5.1.108); 3-hydroxyacyl-[acyl-carrier-protein] dehydratase (EC 4.2.1.59). Genes: lpxC (F0460_09860, A0A5M6CHD6)
  a UDP-3-O-[(3R)-3-hydroxyacyl]-N-acetyl-alpha-D-glucosamine + H2O = a UDP-3-O-[(3R)-3-hydroxyacyl]-alpha-D-glucosamine + acetate [RHEA:67816]
  a (3R)-hydroxyacyl-[ACP] = a (2E)-enoyl-[ACP] + H2O [RHEA:13097]
Step 6 of 6: tetraacyldisaccharide 4'-kinase (EC 2.7.1.130). Genes: lpxK (F0460_02180, A0A5M6CVM3)
  a lipid A disaccharide + ATP = a lipid IVA + ADP + H(+) [RHEA:67840]

Pathway: lipid IV(A) biosynthesis (glycolipid biosynthesis) in Paenimyroides baculatum.
